Organism: Cupriavidus phytorum. Proteins placed by automatic annotation (unreviewed entries).

Member: UDP-N-acetylglucosamine diphosphorylase (EC 2.7.7.23); glucosamine-1-phosphate N-acetyltransferase (EC 2.3.1.157). Genes: glmU (C7416_11781, A0A2W7NMA6)
  N-acetyl-alpha-D-glucosamine 1-phosphate + UTP + H(+) = UDP-N-acetyl-alpha-D-glucosamine + diphosphate [RHEA:13509]
  alpha-D-glucosamine 1-phosphate + acetyl-CoA = N-acetyl-alpha-D-glucosamine 1-phosphate + CoA + H(+) [RHEA:13725]
Member: UDP-3-O-(3-hydroxymyristoyl)glucosamine N-acyltransferase (EC 2.3.1.191). Genes: lpxD (C7416_102523, A0A2W7P8H4)
  a UDP-3-O-[(3R)-3-hydroxyacyl]-alpha-D-glucosamine + a (3R)-hydroxyacyl-[ACP] = a UDP-2-N,3-O-bis[(3R)-3-hydroxyacyl]-alpha-D-glucosamine + holo-[ACP] + H(+) [RHEA:53836]
Member: lipid-A-disaccharide synthase (EC 2.4.1.182). Genes: lpxB (C7416_102526, A0A2W7P8A6)
  a lipid X + a UDP-2-N,3-O-bis[(3R)-3-hydroxyacyl]-alpha-D-glucosamine = a lipid A disaccharide + UDP + H(+) [RHEA:67828]

Pathway: LPS lipid A biosynthesis (bacterial outer membrane biogenesis) in Cupriavidus phytorum.
